Cyanoamino acid metabolism - Variovorax boronicumulans
KEGG pathway vbo00460
Organism: Variovorax boronicumulans (Prokaryotes > Bacteria > Betaproteobacteria > Variovorax)
Projected from a reference pathway through KEGG orthologs, so not all of it need apply to this organism.
Class: Metabolism > Metabolism of other amino acids

[Reactions]
* alpha-Aminopropiononitrile => Alanine. alpha-Aminopropiononitrile + 2 H2O <=> Alanine + Ammonia (R03542, EC 3.5.5.1). Catalysed by nitrilase: CKY39_15765, CKY39_21885.
* gamma-Amino-gamma-cyanobutanoate => Glutamate. gamma-Amino-gamma-cyanobutanoate + 2 H2O <=> Glutamate + Ammonia (R01887, EC 3.5.5.1). Catalysed by nitrilase: CKY39_15765, CKY39_21885.
* L-Asparagine => L-Aspartate. L-Asparagine + H2O <=> L-Aspartate + Ammonia (R00485, EC 3.5.1.1). Catalysed by L-asparaginase: CKY39_16545, CKY39_18295; L-asparaginase / beta-aspartyl-peptidase: CKY39_18765.
* 3-Cyano-L-alanine => gamma-Glutamyl-beta-cyanoalanine. 3-Cyano-L-alanine + L-Glutamate <=> gamma-Glutamyl-beta-cyanoalanine + H2O (R03970, EC 2.3.2.2). Catalysed by gamma-glutamyltranspeptidase / glutathione hydrolase: CKY39_06780, ggt (CKY39_11025), CKY39_12090, ggt (CKY39_21870).
* 3-Aminopropiononitrile => gamma-Glutamyl-beta-aminopropiononitrile. 3-Aminopropiononitrile + L-Glutamate <=> gamma-Glutamyl-beta-aminopropiononitrile + H2O (R03971, EC 2.3.2.2). Catalysed by gamma-glutamyltranspeptidase / glutathione hydrolase: CKY39_06780, ggt, CKY39_12090.
* Dhurrin => (S)-4-Hydroxymandelonitrile. Dhurrin + H2O <=> (S)-4-Hydroxymandelonitrile + beta-D-Glucose (R10035, EC 3.2.1.21). Catalysed by beta-glucosidase: CKY39_14985.
* Glycine <=> L-Serine. 5,10-Methylenetetrahydrofolate + Glycine + H2O <=> Tetrahydrofolate + L-Serine (R00945, EC 2.1.2.1). Catalysed by glycine hydroxymethyltransferase: CKY39_04650, glyA (CKY39_15170).
* Prunasin => Mandelonitrile. Prunasin + H2O <=> Mandelonitrile + D-Glucose (R02558, EC 3.2.1.21). Catalysed by beta-glucosidase: CKY39_14985.
* Amygdalin => Prunasin. Prunasin + D-Glucose <=> Amygdalin + H2O (R02985, EC 3.2.1.21). Catalysed by beta-glucosidase: CKY39_14985.
* Lotaustralin => (2R)-2-Hydroxy-2-methylbutanenitrile. Lotaustralin + H2O <=> (2R)-2-Hydroxy-2-methylbutanenitrile + beta-D-Glucose (R10039, EC 3.2.1.21). Catalysed by beta-glucosidase: CKY39_14985.
* Linamarin => Acetone cyanohydrin. Linamarin + H2O <=> Acetone cyanohydrin + beta-D-Glucose (R10040, EC 3.2.1.21). Catalysed by beta-glucosidase: CKY39_14985.
